# Glycerolipid metabolism - Pectobacterium polonicum
KEGG pathway ppoo00561
Organism: Pectobacterium polonicum (Prokaryotes > Bacteria > Enterobacteria > Pectobacterium)
The steps and any description are KEGG's general ones. This genome's genes are matched to them by orthology.
Only part of this genome's gene assignments is listed here.
Class: Metabolism > Lipid metabolism

[Reactions]
sn-Glycerol 3-phosphate => 1-Acyl-sn-glycerol 3-phosphate. sn-Glycerol 3-phosphate + Acyl-CoA <=> 1-Acyl-sn-glycerol 3-phosphate + CoA (R00851, EC 2.3.1.15). Catalysed by glycerol-3-phosphate O-acyltransferase: plsB (LW347_03000).
Glycerol => sn-Glycerol 3-phosphate. ATP + Glycerol <=> ADP + sn-Glycerol 3-phosphate (R00847, EC 2.7.1.30). Catalysed by glycerol kinase: glpK (LW347_00825).
Acyl phosphate + sn-Glycerol 3-phosphate => 1-Acyl-sn-glycerol 3-phosphate. Acyl phosphate + sn-Glycerol 3-phosphate <=> 1-Acyl-sn-glycerol 3-phosphate + Orthophosphate (R12241, EC 2.3.1.275). Catalysed by acyl phosphate:glycerol-3-phosphate acyltransferase: plsY (LW347_17300).
Digalactosyl-diacylglycerol => 1,2-Diacyl-3-beta-D-galactosyl-sn-glycerol. Digalactosyl-diacylglycerol + H2O <=> 1,2-Diacyl-3-beta-D-galactosyl-sn-glycerol + D-Galactose (R04470, EC 3.2.1.22). Catalysed by alpha-galactosidase: LW347_03555.
D-Glycerate => 2-Phospho-D-glycerate. D-Glycerate + ATP <=> 2-Phospho-D-glycerate + ADP (R08572, EC 2.7.1.165). Catalysed by glycerate 2-kinase: LW347_17205, LW347_17590.
Glycerol <=> D-Glyceraldehyde. Glycerol + NADP+ <=> D-Glyceraldehyde + NADPH + H+ (R01041, EC 1.1.1.2). Catalysed by alcohol dehydrogenase (NADP+): LW347_18985.
Acyl-[acyl-carrier protein] => Acyl phosphate. Acyl-[acyl-carrier protein] + Orthophosphate <=> Acyl phosphate + Acyl-carrier protein (R12240, EC 2.3.1.274). Catalysed by phosphate acyltransferase: plsX (LW347_12735).
